Organism: Buchnera aphidicola str. Cc (Cinara cedri)
Category: Metabolite Pathway / Metabolic
Propagated by homology from SMP0000847

Description
Glycolic acid is introduced into the cytoplasm through either a glycolate / lactate:H+ symporter or a acetate / glycolate transporter. Once inside, glycolic acid reacts with an oxidized electron-transfer flavoprotein through a glycolate oxidase resulting in a reduced acceptor and glyoxylic acid. Glyoxylic acid can also be obtained from the introduction of glyoxylic acid. It can also be obtained from the metabolism of (S)-allantoin. S-allantoin is introduced into the cytoplasm through a purine and pyrimidine transporter(allantoin specific). Once inside, the compound reacts with water through a allantoinase resulting in hydrogen ion and allantoic acid. Allantoic acid then reacts with water and hydrogen ion through a allantoate amidohydrolase resulting in a carbon dioxide, ammonium and S-ureidoglycine. The latter compound reacts with water through a S-ureidoglycine aminohydrolase resulting in ammonium and S-ureidoglycolic acid which in turn reacts with a Ureidoglycolate lyase resulting in urea and glyoxylic acid. Glyoxylic acid can either be metabolized into L-malic acid by a reaction with acetyl-CoA and Water through a malate synthase G which also releases hydrogen ion and Coenzyme A. L-malic acid is then incorporated into the TCA cycle. Glyoxylic acid can also be metabolized by glyoxylate carboligase, releasing a carbon dioxide and tartronate semialdehyde. The latter compound is then reduced by an NADH driven tartronate semialdehyde reductase 2 resulting in glyceric acid. Glyceric acid is phosphorylated by a glycerate kinase 2 resulting in a 3-phosphoglyceric acid. This compound is then integrated into various other pathways: cysteine biosynthesis, serine biosynthesis and glycolysis and pyruvate dehydrogenase.

Compounds and other labels in the diagram
(S)-(+)-allantoin; (S)-Ureidoglycolic acid; 3-Phosphoglyceric acid; Acetyl-CoA; Adenosine diphosphate; Adenosine triphosphate; Allantoic acid; Allantoin; Ammonium; an oxidized electron-transfer flavoprotein ; Carbon dioxide; Coenzyme A; Glyceric acid; Glycolic acid; Glyoxylic acid; Hydrogen Ion; L-Malic acid; NAD; NADH; Reduced acceptor; S-ureidoglycine; Tartronate semialdehyde; Water

Pathway: Glycolate and Glyoxylate Degradation (SMP0402302)